Pathway: Terpenoid backbone biosynthesis - Mycolicibacterium gadium
KEGG pathway mgad00900
Organism: Mycolicibacterium gadium (Prokaryotes > Bacteria > Actinomycetota > Mycolicibacterium)
Genes are placed on KEGG's reference pathway by orthology. The organism may not use every step.
Class: Metabolism > Metabolism of terpenoids and polyketides

Terpenoids, also known as isoprenoids, are a large class of natural products consisting of isoprene (C5) units. There are two biosynthetic pathways, the mevalonate pathway and the non-mevalonate pathway or the MEP/DOXP pathway, for the terpenoid building blocks: isopentenyl diphosphate (IPP) and dimethylallyl diphosphate (DMAPP). The action of prenyltransferases then generates higher-order building blocks: geranyl diphosphate (GPP), farsenyl diphosphate (FPP), and geranylgeranyl diphosphate (GGPP), which are the precursors of monoterpenoids (C10), sesquiterpenoids (C15), and diterpenoids (C20), respectively. Condensation of these building blocks gives rise to the precursors of sterols (C30) and carotenoids (C40). The MEP/DOXP pathway is absent in higher animals and fungi, but in green plants the MEP/DOXP and mevalonate pathways co-exist in separate cellular compartments. The MEP/DOXP pathway, operating in the plastids, is responsible for the formation of essential oil monoterpenes and linalyl acetate, some sesquiterpenes, diterpenes, and carotenoids and phytol. The mevalonate pathway, operating in the cytosol, gives rise to triterpenes, sterols, and most sesquiterpenes.

C5 isoprenoid biosynthesis, non-mevalonate pathway (module M00096, complete in this genome):
1. D-Glyceraldehyde 3-phosphate + Pyruvate <=> 1-Deoxy-D-xylulose 5-phosphate. Pyruvate + D-Glyceraldehyde 3-phosphate <=> 1-Deoxy-D-xylulose 5-phosphate + CO2 (R05636, EC 2.2.1.7). Catalysed by 1-deoxy-D-xylulose-5-phosphate synthase: dxs (MGAD_14520).
2. 1-Deoxy-D-xylulose 5-phosphate => 2-C-Methyl-D-erythritol 4-phosphate. 2-C-Methyl-D-erythritol 4-phosphate + NADP+ <=> 1-Deoxy-D-xylulose 5-phosphate + NADPH + H+ (R05688, EC 1.1.1.267). Catalysed by 1-deoxy-D-xylulose-5-phosphate reductoisomerase: dxr (MGAD_16620).
3. 2-C-Methyl-D-erythritol 4-phosphate => 4-(Cytidine 5'-diphospho)-2-C-methyl-D-erythritol. 2-C-Methyl-D-erythritol 4-phosphate + CTP <=> 4-(Cytidine 5'-diphospho)-2-C-methyl-D-erythritol + Diphosphate (R05633, EC 2.7.7.60). Catalysed by 2-C-methyl-D-erythritol 4-phosphate cytidylyltransferase: MGAD_57550, ispD (MGAD_57560).
4. 4-(Cytidine 5'-diphospho)-2-C-methyl-D-erythritol => 2-Phospho-4-(cytidine 5'-diphospho)-2-C-methyl-D-erythritol. 4-(Cytidine 5'-diphospho)-2-C-methyl-D-erythritol + ATP <=> 2-Phospho-4-(cytidine 5'-diphospho)-2-C-methyl-D-erythritol + ADP (R05634, EC 2.7.1.148). Catalysed by 4-diphosphocytidyl-2-C-methyl-D-erythritol kinase: ispE (MGAD_31210).
5. 2-Phospho-4-(cytidine 5'-diphospho)-2-C-methyl-D-erythritol => 2-C-Methyl-D-erythritol 2,4-cyclodiphosphate. 2-Phospho-4-(cytidine 5'-diphospho)-2-C-methyl-D-erythritol <=> 2-C-Methyl-D-erythritol 2,4-cyclodiphosphate + CMP (R05637, EC 4.6.1.12). Catalysed by 2-C-methyl-D-erythritol 2,4-cyclodiphosphate synthase: ispF (MGAD_37910).
6. 2-C-Methyl-D-erythritol 2,4-cyclodiphosphate => 1-Hydroxy-2-methyl-2-butenyl 4-diphosphate. 2-C-Methyl-D-erythritol 2,4-cyclodiphosphate + 2 Reduced ferredoxin <=> 1-Hydroxy-2-methyl-2-butenyl 4-diphosphate + H2O + 2 Oxidized ferredoxin (R08689, EC 1.17.7.1). Catalysed by (E)-4-hydroxy-3-methylbut-2-enyl-diphosphate synthase: ispG (MGAD_16600). Alternatively: 1-Hydroxy-2-methyl-2-butenyl 4-diphosphate + H2O + Oxidized flavodoxin <=> 2-C-Methyl-D-erythritol 2,4-cyclodiphosphate + Reduced flavodoxin (R10859, EC 1.17.7.3). Catalysed by (E)-4-hydroxy-3-methylbut-2-enyl-diphosphate synthase: ispG.
7. 1-Hydroxy-2-methyl-2-butenyl 4-diphosphate => Isopentenyl diphosphate. 1-Hydroxy-2-methyl-2-butenyl 4-diphosphate + 2 Reduced ferredoxin + 2 H+ <=> Isopentenyl diphosphate + 2 Oxidized ferredoxin + H2O (R05884, EC 1.17.7.4). Catalysed by 4-hydroxy-3-methylbut-2-en-1-yl diphosphate reductase: ispH (MGAD_52520).
8. Isopentenyl diphosphate <=> Dimethylallyl diphosphate (R01123, EC 5.3.3.2). Catalysed by isopentenyl-diphosphate Delta-isomerase: fni (MGAD_17900), idi (MGAD_53590).

C10-C20 isoprenoid biosynthesis, bacteria (module M00364, complete in this genome):
1. Dimethylallyl diphosphate + Isopentenyl diphosphate => Geranyl diphosphate. Dimethylallyl diphosphate + Isopentenyl diphosphate <=> Diphosphate + Geranyl diphosphate (R01658, EC 2.5.1.1). Catalysed by geranylgeranyl diphosphate synthase, type I: MGAD_04610, MGAD_53510; geranylgeranyl diphosphate synthase, type II: MGAD_27090.
2. Geranyl diphosphate + Isopentenyl diphosphate => trans,trans-Farnesyl diphosphate. Geranyl diphosphate + Isopentenyl diphosphate <=> Diphosphate + trans,trans-Farnesyl diphosphate (R02003, EC 2.5.1.10). Catalysed by geranylgeranyl diphosphate synthase, type I: MGAD_04610, MGAD_53510; geranylgeranyl diphosphate synthase, type II: MGAD_27090.
3. trans,trans-Farnesyl diphosphate + Isopentenyl diphosphate => Geranylgeranyl diphosphate. trans,trans-Farnesyl diphosphate + Isopentenyl diphosphate <=> Diphosphate + Geranylgeranyl diphosphate (R02061, EC 2.5.1.29). Catalysed by geranylgeranyl diphosphate synthase, type I: MGAD_04610, MGAD_53510; geranylgeranyl diphosphate synthase, type II: MGAD_27090.

Further reactions:
  Acetyl-CoA <=> Acetoacetyl-CoA. 2 Acetyl-CoA <=> CoA + Acetoacetyl-CoA (R00238, EC 2.3.1.16, 2.3.1.9). Catalysed by acetyl-CoA C-acetyltransferase: MGAD_07930, MGAD_19900, MGAD_22930, MGAD_29970, MGAD_32900, MGAD_33850, MGAD_35050, MGAD_36910, fadA5 (MGAD_37270), fadA6 (MGAD_37410), MGAD_45720, MGAD_55580.
  trans-Anhydromevalonate 5-phosphate => Isopentenyl phosphate. trans-Anhydromevalonate 5-phosphate <=> Isopentenyl phosphate + CO2 (R12895, EC 4.1.1.126). Catalysed by flavin prenyltransferase: ubiX (MGAD_05420).
  Geranyl diphosphate + Isopentenyl diphosphate => 2-cis,6-trans-Farnesyl diphosphate. Geranyl diphosphate + Isopentenyl diphosphate <=> 2-cis,6-trans-Farnesyl diphosphate + Diphosphate (R08528, EC 2.5.1.68). Catalysed by short-chain Z-isoprenyl diphosphate synthase: MGAD_29790.
  2-cis,6-trans-Farnesyl diphosphate => trans,octacis-Decaprenyl diphosphate. 2-cis,6-trans-Farnesyl diphosphate + 7 Isopentenyl diphosphate <=> trans,octacis-Decaprenyl diphosphate + 7 Diphosphate (R09244, EC 2.5.1.86). Catalysed by trans,polycis-decaprenyl diphosphate synthase: uppS (MGAD_01790).
  1-Hydroxy-2-methyl-2-butenyl 4-diphosphate => Dimethylallyl diphosphate. Dimethylallyl diphosphate + 2 Oxidized ferredoxin + H2O <=> 1-Hydroxy-2-methyl-2-butenyl 4-diphosphate + 2 Reduced ferredoxin + 2 H+ (R08210, EC 1.17.7.4). Catalysed by 4-hydroxy-3-methylbut-2-en-1-yl diphosphate reductase: ispH.

Compounds on the reference map, across all species:
Pyruvate; Acetyl-CoA; D-Glyceraldehyde 3-phosphate; Isopentenyl diphosphate; Dimethylallyl diphosphate; Acetoacetyl-CoA; Geranyl diphosphate; Geranylgeranyl diphosphate; (S)-3-Hydroxy-3-methylglutaryl-CoA; (R)-Mevalonate; trans,trans-Farnesyl diphosphate; (R)-5-Phosphomevalonate; (2E,6E)-Farnesol; (R)-5-Diphosphomevalonate; all-trans-Hexaprenyl diphosphate; cis-1,4-Polyisoprene; 2-trans,6-trans-Farnesal; all-trans-Nonaprenyl diphosphate; all-trans-Octaprenyl diphosphate; all-trans-Heptaprenyl diphosphate; Protein C-terminal S-farnesyl-L-cysteine; di-trans,poly-cis-Undecaprenyl diphosphate; Protein C-terminal S-farnesyl-L-cysteine methyl ester; Phytyl diphosphate; ditrans,polycis-Polyprenyl diphosphate; Polyprenol; 2-C-Methyl-D-erythritol 4-phosphate; 4-(Cytidine 5'-diphospho)-2-C-methyl-D-erythritol; 2-Phospho-4-(cytidine 5'-diphospho)-2-C-methyl-D-erythritol; 1-Deoxy-D-xylulose 5-phosphate; 2-C-Methyl-D-erythritol 2,4-cyclodiphosphate; 1-Hydroxy-2-methyl-2-butenyl 4-diphosphate; Isoprene; 2-cis,6-trans-Farnesyl diphosphate; all-trans-Decaprenyl diphosphate; trans,octacis-Decaprenyl diphosphate; Farnesylcysteine; 2-cis,6-cis-Farnesyl diphosphate; tritrans,heptacis-Undecaprenyl diphosphate; trans,polycis-Polyprenyl diphosphate; S-Farnesyl protein; trans,trans-Farnesyl phosphate; Isopentenyl phosphate; (R)-Mevalonate 3-phosphate; (R)-Mevalonate 3,5-bisphosphate; trans-Anhydromevalonate 5-phosphate

Modules complete in this genome:
  C10-C20 isoprenoid biosynthesis, bacteria (M00364)
  C10-C20 isoprenoid biosynthesis, archaea (M00365)
  C5 isoprenoid biosynthesis, non-mevalonate pathway (M00096)

Related pathways:
  Glycolysis / Gluconeogenesis; Steroid biosynthesis; Ubiquinone and other terpenoid-quinone biosynthesis; Cysteine and methionine metabolism; Carotenoid biosynthesis
